# Vesicle trafficking > post-Golgi trafficking > clathrin coated vesicle (CCV) machinery > AP-3 cargo adaptor complex > small subunit sigma (AP3S)

Organism: Lactuca sativa
Source: MapMan bin assignment (PLAZA 5.0)

Genes assigned to this bin (2):
- Lsat_1_v5_gn_3_76381
- Lsat_1_v5_gn_7_89260

Identifier: 22.3.1.4.4
Parent bin: Vesicle trafficking > post-Golgi trafficking > clathrin coated vesicle (CCV) machinery > AP-3 cargo adaptor complex
